A KEGG organism pathway
Organism: Lytechinus variegatus (green sea urchin) (Eukaryotes > Animals > other Deuterostomes > Echinoderms)
Projected from a reference pathway through KEGG orthologs, so not all of it need apply to this organism.

## Reaction sequence 1 (genes listed for only part of it)
1) L-Histidine => Urocanate. L-Histidine <=> Urocanate + Ammonia (R01168, EC 4.3.1.3). Catalysed by histidine ammonia-lyase: 121410417, 121410418, 121410421.
2) Urocanate => 4-Imidazolone-5-propanoate. 4-Imidazolone-5-propanoate <=> Urocanate + H2O (R02914, EC 4.2.1.49). Catalysed by urocanate hydratase: uroc1 (121410416).
3) 4-Imidazolone-5-propanoate => N-Formimino-L-glutamate. 4-Imidazolone-5-propanoate + H2O <=> N-Formimino-L-glutamate (R02288, EC 3.5.2.7). Catalysed by imidazolonepropionase: 121410092.
4) N-Formimino-L-glutamate => N-Formyl-L-glutamate. Reaction R02286. No gene is listed for this step.
5) N-Formyl-L-glutamate => L-Glutamate. Reaction R00525. No gene is listed for this step.
  Alternative to steps 4-5: N-Formimino-L-glutamate <=> L-Glutamate. 5-Formiminotetrahydrofolate + L-Glutamate <=> Tetrahydrofolate + N-Formimino-L-glutamate (R02287, EC 2.1.2.5). Catalysed by glutamate formiminotransferase / formiminotetrahydrofolate cyclodeaminase: ftcd (121425935).

## Further reactions
  S-(Hercyn-2-yl)-L-cysteine S-oxide => Ergothioneine. S-(Hercyn-2-yl)-L-cysteine S-oxide + Reduced acceptor <=> Ergothioneine + Pyruvate + Ammonia + Acceptor (R11023, EC 4.4.1.36). Catalysed by hercynylcysteine S-oxide lyase: 121429106.
  Imidazole-4-acetaldehyde => Imidazole-4-acetate. Imidazole-4-acetaldehyde + NAD+ + H2O <=> Imidazole-4-acetate + NADH + H+ (R04065, EC 1.2.1.3). Catalysed by aldehyde dehydrogenase (NAD+): aldh16a1 (121405906), 121417280, 121417406, 121417408, 121417673, 121423422, 121423431; aldehyde dehydrogenase family 9 member A1: 121429090, 121429151; aldehyde dehydrogenase family 7 member A1: 121416086, 121416193.
  Carnosine => L-Histidine. Carnosine + H2O <=> beta-Alanine + L-Histidine (R01166, EC 3.4.13.18). Catalysed by cytosolic nonspecific dipeptidase: cndp2 (121421052).
  L-Histidine => Histamine. L-Histidine <=> Histamine + CO2 (R01167, EC 4.1.1.22). Catalysed by histidine decarboxylase: hdc (121410334).
  Histamine => N-Methylhistamine. S-Adenosyl-L-methionine + Histamine <=> S-Adenosyl-L-homocysteine + N-Methylhistamine (R02155, EC 2.1.1.8). Catalysed by histamine N-methyltransferase: 121408329, 121409319, 121409461, 121411449, 121412483, 121412540, 121412542, 121412543, 121412548, 121412550, 121412623, 121412706, 121413274, 121413344, 121413388, 121415985, 121417619, 121420231, 121420232, 121420956, 121420964, 121420983, 121421433, 121422087, 121423828, 121424325, 121425068, 121425096, 121425517, 121425599, 121425928, 121426379, 121426510, 121426552, 121428175, 121428498, 121429196, 121431372.
  N-Methylhistamine => Methylimidazole acetaldehyde. N-Methylhistamine + H2O + Oxygen <=> Methylimidazole acetaldehyde + Ammonia + Hydrogen peroxide (R04674, EC 1.4.3.4). Catalysed by monoamine oxidase: 121407000, 121407002, 121407003, 121408328, 121422464, 121422775, 121428513, 121428606.
  Carnosine => beta-Alanyl-N(pi)-methyl-L-histidine. S-Adenosyl-L-methionine + Carnosine <=> S-Adenosyl-L-homocysteine + beta-Alanyl-N(pi)-methyl-L-histidine (R02144, EC 2.1.1.22). Catalysed by carnosine N-methyltransferase: carnmt1 (121411649).

This pathway is Histidine metabolism - Lytechinus variegatus (green sea urchin).
KEGG pathway lvg00340
Class: Metabolism > Amino acid metabolism

## Modules complete in this genome
  Histidine degradation, histidine => N-formiminoglutamate => glutamate (M00045)
